Multi-process regulation > pyrophosphate homeostasis > plastidial pyrophosphatase
Hordeum vulgare, MapMan bin assignment (PLAZA 5.0)

Identifier: 27.6.2
Parent bin: Multi-process regulation > pyrophosphate homeostasis

Genes assigned to this bin (1):
- Horvu_MOREX_6H01G501900
